Carbohydrate-active enzymes of one genome, by CAZy family (locus or protein name [GenBank protein]).
Glycoside Hydrolases (GH) in 70 proteins; GlycosylTransferases (GT) in 44 proteins; Carbohydrate Esterases (CE) in 7 proteins; Carbohydrate-Binding Modules (CBM) in 12 proteins

GH1
  OM418_21265 [WFC82481.1]
  OM418_06655 [WFC83887.1]
  OM418_16145 [WFC81546.1]
  OM418_18215 [WFC81921.1]
  OM418_14710 (AscB) [WFC81285.1]
  OM418_17300 [WFC81758.1]
  OM418_00210 [WFC82703.1]
GH2
  OM418_11315 [WFC80665.1]
  OM418_04930 [WFC83576.1]
GH3
  OM418_08985 [WFC84323.1]
  OM418_08325 (NagZ) [WFC84793.1]
  OM418_14665 (BglX) [WFC81276.1]
GH4
  OM418_00075 [WFC82676.1]
  OM418_16395 [WFC81594.1]
  OM418_08765 [WFC84283.1]
GH5
  OM418_21005 [WFC82439.1]
  OM418_02610 [WFC83139.1]
GH8
  OM418_21090 (BcsZ) [WFC84910.1]
  OM418_21130 [WFC84911.1]
GH13
  OM418_11220 (TreY) [WFC80647.1]
  OM418_02415 (TreC) [WFC83107.1]
  OM418_10680 [WFC84649.1]
  OM418_00775 [WFC82808.1]
  OM418_13775 (AmyA) [WFC84840.1]
  OM418_12110 [WFC84827.1]
GH18
  OM418_08605 [WFC84252.1]
GH18+CBM5+CBM5
  OM418_07060 [WFC83965.1]
GH19+CBM73
  OM418_07070 [WFC83967.1]
GH20
  OM418_02435 [WFC83110.1]
GH23
  OM418_03175 (SltY) [WFC83245.1]
  OM418_18485 (MltC) [WFC84885.1]
  OM418_07065 (IagB) [WFC83966.1]
  OM418_13025 (EmtA) [WFC80979.1]
  OM418_16530 (MltF) [WFC81621.1]
GH23+CBM50+CBM50
  OM418_04160 (MltD) [WFC83427.1]
GH24
  OM418_21025 (fragment) [WFC82443.1]
  OM418_19090 [WFC82085.1]
GH28
  OM418_07780 [WFC84098.1]
GH31
  OM418_06680 [WFC83892.1]
  OM418_00380 (YicI) [WFC82733.1]
GH32
  OM418_14555 [WFC81256.1]
  OM418_11380 [WFC80676.1]
GH33
  OM418_10915 [WFC84694.1]
GH36
  OM418_19485 [WFC82157.1]
  OM418_21880 [WFC82587.1]
GH37
  OM418_13005 [WFC80975.1]
  OM418_21010 [WFC82440.1]
GH38
  OM418_06190 (MngB) [WFC83803.1]
GH43
  OM418_03680 [WFC83341.1]
GH43+CBM91
  OM418_02510 [WFC83123.1]
GH65
  OM418_12075 [WFC80808.1]
GH73
  OM418_08190 (FlgJ) [WFC84177.1]
  OM418_00780 [WFC82809.1]
GH77
  OM418_20760 (MalQ) [WFC82395.1]
GH88
  OM418_07655 [WFC84076.1]
GH102
  OM418_17695 (MltA) [WFC81835.1]
GH103
  OM418_17220 (MltB) [WFC81742.1]
GH105
  OM418_13450 [WFC84836.1]
GH127
  OM418_00695 [WFC82792.1]
GH154
  OM418_07645 [WFC84074.1]
GH186
  OM418_08035 (MdoG) [WFC84146.1]
  OM418_10745 [WFC84661.1]
GHnc
  OM418_00105 [WFC82682.1]
  OM418_08275 (YceG) [WFC84194.1]
GT2
  OM418_08040 (MdoH) [WFC84147.1]
  OM418_14240 [WFC81198.1]
  OM418_18580 (PgaC) [WFC81988.1]
  OM418_11285 [WFC80659.1]
  OM418_19400 (WcaA) [WFC84895.1]
  OM418_14360 (WcaE) [WFC81220.1]
  OM418_00505 [WFC82757.1]
  OM418_14380 (WcaA) [WFC81223.1]
  OM418_21100 (BcsA) [WFC82456.1]
  OM418_00560 [WFC82766.1]
  OM418_00495 [WFC82755.1]
  OM418_20890 (ArnC) [WFC84905.1]
GT4
  OM418_14305 (WcaL) [WFC81210.1]
  OM418_00515 [WFC82759.1]
  OM418_14335 (WcaI) [WFC81216.1]
  OM418_00510 [WFC82758.1]
GT4+GT2
  OM418_14255 [WFC81201.1]
GT5
  OM418_20800 (GlgA) [WFC84904.1]
GT9
  OM418_00530 (RfaF) [WFC82762.1]
  OM418_00520 (RfaQ) [WFC82760.1]
  OM418_00525 (RfaC) [WFC82761.1]
GT19
  OM418_04010 (LpxB) [WFC83404.1]
GT20
  OM418_13570 (OtsA) [WFC81082.1]
GT26
  OM418_21425 (RffM) [WFC82506.1]
GT28
  OM418_03580 (MurG) [WFC83321.1]
GT30
  OM418_00500 (WaaA) [WFC82756.1]
GT35
  OM418_20765 (MalP) [WFC82396.1]
  OM418_20795 (GlgP) [WFC82402.1]
GT51
  OM418_03855 (MrcB) [WFC83373.1]
  OM418_19805 (MtgA) [WFC82218.1]
  OM418_16380 (PbpC) [WFC81591.1]
  OM418_20670 (MrcA) [WFC82377.1]
GT56
  OM418_21435 [WFC82508.1]
GT83
  OM418_20875 (ArnT) [WFC82417.1]
GT85
  OM418_11810 [WFC80761.1]
GT119
  OM418_03575 (FtsW) [WFC83320.1]
  OM418_05845 (MrdB) [WFC83746.1]
GT120
  OM418_21430 (WzyE) [WFC82507.1]
GT121
  OM418_00555 [WFC84927.1]
GTnc
  OM418_14370 (WcaC) [WFC81221.1]
  OM418_14260 [WFC81202.1]
  OM418_14250 [WFC81200.1]
  OM418_00565 [WFC82767.1]
CE4
  OM418_07710 (PuuE) [WFC84790.1]
CE4+GH153
  OM418_18575 (PgaB) [WFC81987.1]
CE8
  OM418_06365 [WFC83831.1]
CE9
  OM418_05995 (NagA) [WFC83767.1]
  OM418_19460 (NagA) [WFC82152.1]
CE11
  OM418_03610 (LpxC) [WFC83327.1]
CEnc
  OM418_08770 (ChbG) [WFC84284.1]
CBM34+GH13
  OM418_04610 (MalZ) [WFC83514.1]
CBM48+GH13
  OM418_20810 (GlgX) [WFC82404.1]
  OM418_20815 (GlgB) [WFC82405.1]
  OM418_11215 (GlgX) [WFC80646.1]
  OM418_11225 (TreZ) [WFC80648.1]
CBM50
  OM418_17455 (NlpD) [WFC81788.1]
  OM418_13360 (MepM) [WFC81042.1]
  OM418_18150 (ActS) [WFC81909.1]

The entry described above is Enterobacter quasiroggenkampii WS12-3.